Organism: Halopseudomonas litoralis. Proteins placed by automatic annotation (unreviewed entries).

Sub-pathway: 2-hydroxy-3-oxobutyl phosphate from D-ribulose 5-phosphate
Step 1 of 1: 3,4-dihydroxy-2-butanone-4-phosphate synthase (EC 4.1.99.12). Genes: ribB (SAMN05216198_3817, A0A1H1Y1V6)
  D-ribulose 5-phosphate = (2S)-2-hydroxy-3-oxobutyl phosphate + formate + H(+) [RHEA:18457]

Sub-pathway: 5-amino-6-(D-ribitylamino)uracil from GTP
Step 1 of 4: GTP cyclohydrolase II (EC 3.5.4.25). Genes: ribA (SAMN05216198_3822, A0A1H1Y299)
  GTP + 4 H2O = 2,5-diamino-6-hydroxy-4-(5-phosphoribosylamino)-pyrimidine + formate + 2 phosphate + 3 H(+) [RHEA:23704]
Step 2 of 4: diaminohydroxyphosphoribosylaminopyrimidine deaminase (EC 3.5.4.26); 5-amino-6-(5-phosphoribosylamino)uracil reductase (EC 1.1.1.193). Genes: SAMN05216198_3814 (A0A1H1Y1N3)
  2,5-diamino-6-hydroxy-4-(5-phosphoribosylamino)-pyrimidine + H2O + H(+) = 5-amino-6-(5-phospho-D-ribosylamino)uracil + NH4(+) [RHEA:21868]
  5-amino-6-(5-phospho-D-ribitylamino)uracil + NADP(+) = 5-amino-6-(5-phospho-D-ribosylamino)uracil + NADPH + H(+) [RHEA:17845]

Sub-pathway: riboflavin from 2-hydroxy-3-oxobutyl phosphate and 5-amino-6-(D-ribitylamino)uracil
Step 1 of 2: 6,7-dimethyl-8-ribityllumazine synthase (EC 2.5.1.78). Genes: ribH (SAMN05216198_3818, A0A1H1Y1Y7)
  (2S)-2-hydroxy-3-oxobutyl phosphate + 5-amino-6-(D-ribitylamino)uracil = 6,7-dimethyl-8-(1-D-ribityl)lumazine + phosphate + 2 H2O + H(+) [RHEA:26152]

Pathway: riboflavin biosynthesis (cofactor biosynthesis) in Halopseudomonas litoralis.
